Organism: Colletotrichum higginsianum IMI 349063. Proteins placed by automatic annotation (unreviewed entries).

Sub-pathway: N-acetyl-alpha-D-glucosamine 1-phosphate from alpha-D-glucosamine 6-phosphate (route I)
Step 1 of 2: glucosamine-phosphate N-acetyltransferase (EC 2.3.1.4). Genes: CH63R_10018 (H1UZK0)
  D-glucosamine 6-phosphate + acetyl-CoA = N-acetyl-D-glucosamine 6-phosphate + CoA + H(+) [RHEA:10292]
Step 2 of 2: phosphoacetylglucosamine mutase (EC 5.4.2.3). Genes: CH63R_11755 (H1UZ01)
  N-acetyl-alpha-D-glucosamine 1-phosphate = N-acetyl-D-glucosamine 6-phosphate [RHEA:23804]

Sub-pathway: alpha-D-glucosamine 6-phosphate from D-fructose 6-phosphate
Step 1 of 1: glutamine--fructose-6-phosphate transaminase (isomerizing) (EC 2.6.1.16). Genes: CH63R_00636 (H1VN27)
  D-fructose 6-phosphate + L-glutamine = D-glucosamine 6-phosphate + L-glutamate [RHEA:13237]

Not placed at a step:
Other members. Genes: CH63R_10418 (A0A1B7Y2R2)

Pathway: UDP-N-acetyl-alpha-D-glucosamine biosynthesis (nucleotide-sugar biosynthesis) in Colletotrichum higginsianum IMI 349063.
